Pathway: Amino sugar and nucleotide sugar metabolism - Ceratina calcarata (carpenter bee)
KEGG pathway ccal00520
Organism: Ceratina calcarata (carpenter bee) (Eukaryotes > Animals > Insects > Hymenoptera)
Derived from the reference map by orthology, which does not show that the pathway is active here.
Class: Metabolism > Carbohydrate metabolism

[UDP-GlcNAc biosynthesis, eukaryotes, Fru-6P => UDP-GlcNAc (module M00892, complete in this genome)]
Step 1: D-Fructose 6-phosphate => D-Glucosamine 6-phosphate. L-Glutamine + D-Fructose 6-phosphate <=> L-Glutamate + D-Glucosamine 6-phosphate (R00768, EC 2.6.1.16). Catalysed by glutamine---fructose-6-phosphate transaminase (isomerizing): Gfat2 (108623620).
Step 2: D-Glucosamine 6-phosphate => N-Acetyl-D-glucosamine 6-phosphate. Acetyl-CoA + D-Glucosamine 6-phosphate <=> CoA + N-Acetyl-D-glucosamine 6-phosphate (R02058, EC 2.3.1.4). Catalysed by glucosamine-phosphate N-acetyltransferase: Gnpnat (108631364).
Step 3: N-Acetyl-D-glucosamine 6-phosphate <=> N-Acetyl-alpha-D-glucosamine 1-phosphate (R08193, EC 5.4.2.3). Catalysed by phosphoacetylglucosamine mutase: nst (108627116).
Step 4: N-Acetyl-alpha-D-glucosamine 1-phosphate => UDP-N-acetyl-alpha-D-glucosamine. UTP + N-Acetyl-alpha-D-glucosamine 1-phosphate <=> Diphosphate + UDP-N-acetyl-alpha-D-glucosamine (R00416, EC 2.7.7.23). Catalysed by UDP-N-acetylglucosamine/UDP-N-acetylgalactosamine diphosphorylase: mmy (108631220).

[UDP-Glc biosynthesis, Glc => UDP-Glc (module M00549, complete in this genome)]
Step 1: alpha-D-Glucose => alpha-D-Glucose 6-phosphate. ATP + alpha-D-Glucose <=> ADP + alpha-D-Glucose 6-phosphate (R01786, EC 2.7.1.1). Catalysed by hexokinase: Hex-A (108623823), 108625923.
Step 2: alpha-D-Glucose 6-phosphate <=> D-Glucose 1-phosphate. D-Glucose 1-phosphate <=> alpha-D-Glucose 6-phosphate (R00959, EC 5.4.2.2). Catalysed by phosphoglucomutase: Pgm1 (108630605); phosphoglucomutase / phosphopentomutase: Pgm2a (108624774).
Step 3: D-Glucose 1-phosphate <=> UDP-glucose. UTP + D-Glucose 1-phosphate <=> Diphosphate + UDP-glucose (R00289, EC 2.7.7.9). Catalysed by UTP--glucose-1-phosphate uridylyltransferase: UGP (108630212).

[GDP-Man biosynthesis, Man => GDP-Man (module M01015, complete in this genome)]
Step 1: D-Mannose => D-Mannose 6-phosphate. ATP + D-Mannose <=> ADP + D-Mannose 6-phosphate (R01326, EC 2.7.1.1). Catalysed by hexokinase: Hex-A, 108625923.
Step 2: D-Mannose 6-phosphate <=> D-Mannose 1-phosphate (R01818, EC 5.4.2.8). Catalysed by phosphomannomutase: Pmm2 (108625090).
Step 3: D-Mannose 1-phosphate <=> GDP-mannose. GTP + D-Mannose 1-phosphate <=> Diphosphate + GDP-mannose (R00885, EC 2.7.7.13). Catalysed by mannose-1-phosphate guanylyltransferase: Gmppa (108629727), Gmppb (108631250).

[UDP-Gal biosynthesis, Gal => UDP-Gal (module M00554, complete in this genome)]
Step 1: alpha-D-Galactose => alpha-D-Galactose 1-phosphate. ATP + alpha-D-Galactose <=> ADP + alpha-D-Galactose 1-phosphate (R01092, EC 2.7.1.6). Catalysed by galactokinase: 108625193, 108629495.
Step 2: alpha-D-Galactose 1-phosphate <=> UDP-alpha-D-galactose. UDP-glucose + alpha-D-Galactose 1-phosphate <=> D-Glucose 1-phosphate + UDP-alpha-D-galactose (R00955, EC 2.7.7.12). Catalysed by UDPglucose--hexose-1-phosphate uridylyltransferase: Galt (108622423).

[UDP-Xyl/L-Ara biosynthesis, UDP-Glc => UDP-Xyl => UDP-L-Ala (module M00997, partly present)]
Step 1: UDP-glucose => UDP-glucuronate. UDP-glucose + H2O + 2 NAD+ <=> UDP-glucuronate + 2 NADH + 2 H+ (R00286, EC 1.1.1.22). Catalysed by UDPglucose 6-dehydrogenase: sgl (108632597).
Step 2: UDP-glucuronate => UDP-D-xylose. UDP-glucuronate <=> UDP-D-xylose + CO2 (R01384, EC 4.1.1.35). Catalysed by UDP-glucuronate decarboxylase: Uxs (108622955).
Step 3: UDP-D-xylose <=> UDP-L-arabinose. Reaction R01473. No gene is listed for this step.

[Further reactions]
N-Acetyl-alpha-D-galactosamine 1-phosphate <=> UDP-N-acetyl-D-galactosamine. UTP + N-Acetyl-alpha-D-galactosamine 1-phosphate <=> Diphosphate + UDP-N-acetyl-D-galactosamine (R10183, EC 2.7.7.83). Catalysed by UDP-N-acetylglucosamine/UDP-N-acetylgalactosamine diphosphorylase: mmy.
N-Acetyl-D-glucosamine => N-Acetyl-D-glucosamine 6-phosphate. ATP + N-Acetyl-D-glucosamine <=> ADP + N-Acetyl-D-glucosamine 6-phosphate (R01201, EC 2.7.1.59). Catalysed by N-acetylglucosamine kinase: Nagk (108623831).
D-Fructose 6-phosphate <=> D-Mannose 6-phosphate. D-Mannose 6-phosphate <=> D-Fructose 6-phosphate (R00772, EC 5.3.1.8). Catalysed by mannose-6-phosphate isomerase: Mpi (108628355).
UDP-glucose <=> UDP-alpha-D-galactose (R00291, EC 5.1.3.2). Catalysed by UDP-glucose 4-epimerase: 108622972, Gale (108631944).
D-Glucosamine 6-phosphate => D-Fructose 6-phosphate. D-Glucosamine 6-phosphate + H2O <=> D-Fructose 6-phosphate + Ammonia (R00765, EC 3.5.99.6). Catalysed by glucosamine-6-phosphate deaminase: Oscillin (108624763).
UDP-N-acetyl-alpha-D-glucosamine => Chitin. UDP-N-acetyl-alpha-D-glucosamine + Chitin <=> UDP + Chitin (R02335, EC 2.4.1.16). Catalysed by chitin synthase: 108622633, kkv (108624713).
Chitin => N-Acetyl-D-glucosamine. Chitin + H2O <=> N-Acetyl-D-glucosamine + Chitin (R01206, EC 3.2.1.14). Catalysed by chitinase: 108623128, 108623524, 108624308, 108625451, 108627607, 108631193, 108631194, 108631743, 108632756, Cht7 (108632892).
N-Acetyl-D-glucosamine 6-phosphate => D-Glucosamine 6-phosphate. N-Acetyl-D-glucosamine 6-phosphate + H2O <=> D-Glucosamine 6-phosphate + Acetate (R02059, EC 3.5.1.25). Catalysed by N-acetylglucosamine-6-phosphate deacetylase: 108622510, 108628095.
D-Glucosamine => D-Glucosamine 6-phosphate. ATP + D-Glucosamine <=> ADP + D-Glucosamine 6-phosphate (R01961, EC 2.7.1.1). Catalysed by hexokinase: Hex-A, 108625923.
Chitin => Chitobiose. Chitin + H2O <=> Chitobiose + Chitin (R02334, EC 3.2.1.14). Catalysed by chitinase: 108623128, 108623524, 108624308, 108625451, 108627607, 108631193, 108631194, 108631743, 108632756, Cht7.
Chitobiose => N-Acetyl-D-glucosamine. Chitobiose + H2O <=> 2 N-Acetyl-D-glucosamine (R00022, EC 3.2.1.52). Catalysed by hexosaminidase: Hexo1 (108631104).
alpha-D-Glucose 6-phosphate <=> beta-D-Fructose 6-phosphate (R02740, EC 5.3.1.9). Catalysed by glucose-6-phosphate isomerase: 108623794.
alpha-D-Glucose 6-phosphate <=> D-Fructose 6-phosphate (R13199, EC 5.3.1.9). Catalysed by glucose-6-phosphate isomerase: 108623794.
D-Fructose => D-Fructose 6-phosphate. ATP + D-Fructose <=> ADP + D-Fructose 6-phosphate (R00760, EC 2.7.1.1). Catalysed by hexokinase: Hex-A, 108625923.
N-Acetyl-D-galactosamine => N-Acetyl-alpha-D-galactosamine 1-phosphate. N-Acetyl-D-galactosamine + ATP <=> N-Acetyl-alpha-D-galactosamine 1-phosphate + ADP (R08967, EC 2.7.1.157). Catalysed by N-acetylgalactosamine kinase: Galk (108628447).

[Compounds on the reference map, across all species]
UDP-glucose; D-Glucose; UDP-N-acetyl-alpha-D-glucosamine; UDP-alpha-D-galactose; D-Fructose 6-phosphate; D-Fructose; GDP-mannose; D-Glucose 1-phosphate; CMP-N-acetylneuraminate; N-Acetyl-D-glucosamine; D-Mannose; UDP-glucuronate; D-Xylose; UDP-D-xylose; D-Glucuronate; UDP-N-acetyl-D-galactosamine; D-Arabinose; L-Arabinose; alpha-D-Glucose; N-Acetylneuraminate; D-Mannose 6-phosphate; GDP-L-fucose; D-Glucosamine; D-Galacturonate; D-Glucosamine 6-phosphate; N-Acetyl-D-glucosamine 6-phosphate; GDP-glucose; alpha-D-Galactose 1-phosphate; Chitin; ADP-glucose; CDP-glucose; UDP-D-galacturonate; D-Mannose 1-phosphate; N-Acetyl-D-mannosamine; alpha-D-Glucose 6-phosphate; Pectin; Chitosan; UDP-L-arabinose; GDP-D-mannuronate; alpha-D-Galactose; Ferricytochrome b5; Ferrocytochrome b5; L-Fucose; UDP-N-acetylmuramate; N-Acetyl-D-galactosamine; UDP-N-acetyl-D-mannosamine; CDP-4-dehydro-6-deoxy-D-glucose; GDP-4-dehydro-6-deoxy-D-mannose; UDP-apiose; Chitobiose; CDP-abequose; UDP-L-rhamnose; GDP-L-galactose; 1,4-beta-D-Xylan; Arabinan; N-Acetylmuramate; GDP-6-deoxy-D-talose; L-Fucose 1-phosphate; GDP-6-deoxy-D-mannose; N-Glycoloyl-neuraminate; CDP-3,6-dideoxy-D-glucose; CDP-3,6-dideoxy-D-mannose; CMP-N-glycoloylneuraminate; UDP-alpha-D-galactofuranose; beta-L-Arabinose 1-phosphate; 1-Phospho-alpha-D-galacturonate; UDP-4-dehydro-6-deoxy-D-glucose; N-Acetyl-D-mannosamine 6-phosphate; CDP-4-dehydro-3,6-dideoxy-D-glucose; N-Acetyl-alpha-D-glucosamine 1-phosphate; UDP-N-acetyl-2-amino-2-deoxy-D-glucuronate; UDP-2-acetamido-4-dehydro-2,6-dideoxyglucose; UDP-2-acetamido-4-amino-2,4,6-trideoxy-alpha-D-glucose; UDP-N-acetyl-3-(1-carboxyvinyl)-D-glucosamine; D-Glucuronate 1-phosphate; D-Glucosaminide; alpha-D-Glucosamine 1-phosphate; UDP-N-acetyl-D-mannosaminouronate; N-Acetylneuraminate 9-phosphate; D-Galactosamine 6-phosphate; UDP-6-sulfoquinovose; UDP-N-acetyl-D-galactosaminuronic acid; GDP-L-gulose; UDP-L-Ara4N; UDP-L-Ara4FN; UDP-L-Ara4O; Undecaprenyl phosphate alpha-L-Ara4FN; Undecaprenyl phosphate alpha-L-Ara4N; alpha-D-Arabinopyranose 1-phosphate; N-Acetylmuramic acid 6-phosphate; GDP-D-arabinopyranose; CDP-4-dehydro-3,6-dideoxy-D-glucose epimer; CDP-ascarylose; UDP-4-keto-rhamnose; N-Acetyl-alpha-D-galactosamine 1-phosphate; UDP-L-arabinofuranose; UDP-2,3-diacetamido-2,3-dideoxy-alpha-D-glucuronate; UDP-2,3-diacetamido-2,3-dideoxy-alpha-D-mannuronate; 1,6-Anhydro-N-acetyl-beta-muramate; UDP-2-acetamido-2,6-dideoxy-beta-L-arabino-hexos-4-ulose; UDP-4-amino-4,6-dideoxy-N-acetyl-beta-L-altrosamine; UDP-2,4-bis(acetamido)-2,4,6-trideoxy-beta-L-altropyranose; 2,4-Bis(acetamido)-2,4,6-trideoxy-beta-L-altropyranose; Pseudaminic acid; CMP-pseudaminic acid; UDP-N,N'-diacetylbacillosamine; UDP-2-acetamido-3-amino-2,3-dideoxy-alpha-D-glucuronate; UDP-2-acetamido-2-deoxy-alpha-D-ribo-hex-3-uluronate; N,N'-Diacetyllegionaminate; CMP-N,N'-diacetyllegionaminate; 2,4-Diacetamido-2,4,6-trideoxy-D-mannopyranose; GDP-4-amino-4,6-dideoxy-alpha-D-mannose; GDP-4-acetamido-4,6-dideoxy-alpha-D-mannose; 3-Deoxy-D-glycero-D-galacto-non-2-ulopyranosonate; N-Acetylmuramic acid alpha-1-phosphate; 3-Deoxy-D-glycero-D-galacto-non-2-ulopyranosonate 9-phosphate; CMP-3-deoxy-D-glycero-D-galacto-non-2-ulopyranosonate; alpha-D-Galactosamine 1-phosphate

[Modules complete in this genome]
UDP-Glc biosynthesis, Glc => UDP-Glc (M00549)
UDP-Gal biosynthesis, Gal => UDP-Gal (M00554)
UDP-GlcNAc biosynthesis, eukaryotes, Fru-6P => UDP-GlcNAc (M00892)
UDP-GlcNAc biosynthesis, GlcNAc => UDP-GlcNAc (M01003)
GDP-Man biosynthesis, Man => GDP-Man (M01015)
GDP-Man biosynthesis, Fru-6P => GDP-Man (M01000)

[Related pathways]
Glycolysis / Gluconeogenesis; Pentose and glucuronate interconversions; Fructose and mannose metabolism; Galactose metabolism; Ascorbate and aldarate metabolism; Starch and sucrose metabolism; N-Glycan biosynthesis
